Viral life cycle - HIV-1 - Pseudomonas cavernae
KEGG pathway pcav03250
Organism: Pseudomonas cavernae (Prokaryotes > Bacteria > other Gammaproteobacteria > Pseudomonas)
The steps and any description are KEGG's general ones. This genome's genes are matched to them by orthology.
Only part of this genome's gene assignments is listed here.
Class: Genetic Information Processing > Information processing in viruses

[Genes]
D3880_07805: peptidylprolyl isomerase [K03767; EC 5.2.1.8]
D3880_15960: peptidylprolyl isomerase A [K03767; EC 5.2.1.8]
